Protein biosynthesis > organelle machinery > plastidial ribosome > large ribosomal subunit proteome > component psRPL9
Fragaria vesca, MapMan bin assignment (PLAZA 5.0)

Identifier: 17.7.2.1.7
Parent bin: Protein biosynthesis > organelle machinery > plastidial ribosome > large ribosomal subunit proteome

Genes assigned to this bin (1):
- FvH4_3g30600
